Protein modification > acetylation > NatB N-terminal acetylase complex > catalytic component NAA20
Aegilops tauschii, MapMan bin assignment (PLAZA 5.0)

Identifier: 18.2.2.1
Parent bin: Protein modification > acetylation > NatB N-terminal acetylase complex

Genes assigned to this bin (1):
- AET4Gv20069500
